One subsystem of EMBL GEMs Sulfurospirillum barnesii SES 3, a genome-scale metabolic model of Sulfurospirillum barnesii SES 3: 6 reactions and 10 genes.
The model file names no subsystems; reactions are grouped by the subsystem or pathway that their identifiers have in BiGG, VMH, KEGG or MetaCyc, so a group may be only a fragment of its pathway.

1. Alanyl aminopeptidase (cys-gly), EC 3.4.13.18
   Cys-Gly + H2O => L-Cysteine + Glycine  (cytosol)
   Genes: WP_014769069.1 or WP_014769572.1 or WP_014770445.1

2. Sulfate adenyltransferase, EC 2.7.7.4
   ATP + GTP + H2O + Sulfate => Adenosine 5'-phosphosulfate + GDP + Phosphate + Diphosphate  (cytosol)
   Genes: WP_014768580.1 or (WP_014770519.1 and WP_014770520.1)

3. Serine O-acetyltransferase, EC 2.3.1.30
   Acetyl-CoA + L-Serine <=> O-Acetyl-L-serine + CoA  (cytosol)
   Genes: WP_050985281.1

4. Cysteine synthase, EC 2.5.1.65
   O-Acetyl-L-serine + Hydrogen sulfide => Acetate + L-Cysteine + H+  (cytosol)
   Genes: WP_014769558.1 or WP_014769560.1

5. O-acetyl-L-serine sulfhydrylase, EC 2.5.1.47
   O-Acetyl-L-serine + Thiosulfate => Acetate + S-Sulfo-L-cysteine  (cytosol)
   Genes: WP_014770446.1

6. S-sulfo-L-cysteine sulfite lyase
   2 Reduced glutathione + S-Sulfo-L-cysteine => L-Cysteine + Oxidized glutathione + H+ + Sulfite  (cytosol)

Subsystem: Cysteine Metabolism